Organism: Megasphaera hutchinsoni. Proteins placed by automatic annotation (unreviewed entries).

Member: beta-ketoacyl-[acyl-carrier-protein] synthase III (EC 2.3.1.180); branched-chain beta-ketoacyl-[acyl-carrier-protein] synthase (EC 2.3.1.300). Genes: fabH (HMPREF3182_00126, A0A134CLX1)
  malonyl-[ACP] + acetyl-CoA + H(+) = 3-oxobutanoyl-[ACP] + CO2 + CoA [RHEA:12080]
  2-methylpropanoyl-CoA + malonyl-[ACP] + H(+) = 4-methyl-3-oxopentanoyl-[ACP] + CO2 + CoA [RHEA:42268]
  3-methylbutanoyl-CoA + malonyl-[ACP] + H(+) = 5-methyl-3-oxohexanoyl-[ACP] + CO2 + CoA [RHEA:42272]
  (2S)-2-methylbutanoyl-CoA + malonyl-[ACP] + H(+) = (4S)-4-methyl-3-oxohexanoyl-[ACP] + CO2 + CoA [RHEA:42276]
Member: 3-oxoacyl-[acyl-carrier-protein] reductase (EC 1.1.1.100). Genes: HMPREF3182_00124 (A0A134CLW5)
  a (3R)-hydroxyacyl-[ACP] + NADP(+) = a 3-oxoacyl-[ACP] + NADPH + H(+) [RHEA:17397]
Member: beta-ketoacyl-[acyl-carrier-protein] synthase I (EC 2.3.1.41); beta-ketoacyl-[acyl-carrier-protein] synthase II (EC 2.3.1.179). Genes: HMPREF3182_00121 (A0A134CLX3)
  a fatty acyl-[ACP] + malonyl-[ACP] + H(+) = a 3-oxoacyl-[ACP] + holo-[ACP] + CO2 [RHEA:22836]
  (9Z)-hexadecenoyl-[ACP] + malonyl-[ACP] + H(+) = 3-oxo-(11Z)-octadecenoyl-[ACP] + holo-[ACP] + CO2 [RHEA:55040]
Other members. Genes: acpP (HMPREF3182_00123, A0A134CLZ8)

Pathway: fatty acid biosynthesis (lipid metabolism) in Megasphaera hutchinsoni.
